Organism: Digitaria exilis
Source: MapMan bin assignment (PLAZA 5.0)

Genes assigned to this bin (2):
- Dexi2A01G0036520
- Dexi2B01G0035170

MapMan bin: Chromatin organisation > post-translational histone modification > histone arginine methylation > histone methylase (PRMT4)
Identifier: 12.3.4.2
Parent bin: Chromatin organisation > post-translational histone modification > histone arginine methylation
